RNA biosynthesis > RNA polymerase II-dependent transcription > transcription co-activation > MEDIATOR complex > other components > component MED34
Malus domestica, MapMan bin assignment (PLAZA 5.0)

Identifier: 15.3.4.4.5.3
Parent bin: RNA biosynthesis > RNA polymerase II-dependent transcription > transcription co-activation > MEDIATOR complex > other components

Genes assigned to this bin (1):
- MD00G1078900
